# Multi-process regulation > RAM (Regulation of Ace2 and Morphogenesis) signalling

Organism: Carica papaya
Source: MapMan bin assignment (PLAZA 5.0)

Multi-process regulation > RAM (Regulation of Ace2 and Morphogenesis) signalling > protein kinase component (NDR) (6):
- Cpa.g.sc1116.1
- Cpa.g.sc165.21
- Cpa.g.sc28.123
- Cpa.g.sc49.23
- Cpa.g.sc678.1
- Cpa.g.sc7.126

Multi-process regulation > RAM (Regulation of Ace2 and Morphogenesis) signalling > NDR-activator component (MOB1/2) (2):
Cpa.g.sc24.58 Cpa.g.sc280.3

Multi-process regulation > RAM (Regulation of Ace2 and Morphogenesis) signalling > scaffold component (MO25) (3):
- Cpa.g.sc16.60
- Cpa.g.sc395.5
- Cpa.g.sc75.102

Multi-process regulation > RAM (Regulation of Ace2 and Morphogenesis) signalling > scaffold component (FRY) (1):
- Cpa.g.sc14.256

Identifier: 27.12
Parent bin: Multi-process regulation
Child terms with annotated genes: Multi-process regulation > RAM (Regulation of Ace2 and Morphogenesis) signalling > protein kinase component (NDR) (6); Multi-process regulation > RAM (Regulation of Ace2 and Morphogenesis) signalling > NDR-activator component (MOB1/2) (2); Multi-process regulation > RAM (Regulation of Ace2 and Morphogenesis) signalling > scaffold component (MO25) (3); Multi-process regulation > RAM (Regulation of Ace2 and Morphogenesis) signalling > scaffold component (FRY) (1)
